Bromfenac NSAID Action Pathway (PW127971)

Organism: Homo sapiens
Category: Drug Action

Reactions among these elements:
1. Arachidonic acid + 2 Oxygen => Prostaglandin G2; catalysed by Prostaglandin G/H synthase 1 (PTGS1), Prostaglandin G/H synthase 2 (PTGS2)
2. Prostaglandin G2 => Prostaglandin H2 + Water; catalysed by Prostaglandin G/H synthase 1 (PTGS1), Prostaglandin G/H synthase 2 (PTGS2)
3. Prostaglandin H2 => Thromboxane A2; catalysed by Thromboxane-A synthase  (TBXAS1)
4. Prostaglandin H2 => Prostaglandin I2; catalysed by Prostacyclin synthase (PTGIS)
5. Prostaglandin H2 => Prostaglandin E2; catalysed by Prostaglandin E synthase (PTGES)
6. Arachidonic acid => Prostaglandin G2; catalysed by Prostaglandin G/H synthase 1 (PTGS1), Prostaglandin G/H synthase 2 (PTGS2)
7. Arachidonic acid => Prostaglandin H2; catalysed by Prostaglandin G/H synthase 1 (PTGS1), Prostaglandin G/H synthase 2 (PTGS2)

Proteins:
Prostaglandin G/H synthase 1 (PTGS1, P23219); Prostaglandin G/H synthase 2 (PTGS2, P35354); Prostaglandin E synthase (PTGES, O14684); Prostacyclin synthase (PTGIS, Q16647); Thromboxane-A synthase (TBXAS1, P24557); Cytosolic phospholipase A2 (PLA2G4A, P47712)

Compounds and other labels in the diagram:
Acceptor; Arachidonic acid; Bromfenac; Calcium; Glutathione; Inhibition; Oxygen; Prostaglandin E2; Prostaglandin G2; Prostaglandin H2; Prostaglandin I2; Prostaglandins; Reduced acceptor; Thromboxane A2; Water

Description:
Bromfenac is a nonsteroidal anti-inflammatory drug (NSAID) for ophthalmic use. Non-ophthalmic formulations of bromfenac were withdrawn in the US in 1998 due to cases of severe liver toxicity. The mechanism of its action is due to the ability of bromfenac to block prostaglandin synthesis by inhibiting cyclooxygenase 1 and 2 with selectivity for COX-2 over COX-1. Prostaglandins are mediators of certain kinds of intraocular inflammation. In studies performed in animal eyes, prostaglandins have been shown to produce disruption of the blood-aqueous humor barrier, vasodilation, increased vascular permeability, leukocytosis, and increased intraocular pressure.

References:
PMID 29126136, PMID 16846546, PMID 16982289, PMID 19668566